MapMan bin: Solute transport > carrier-mediated transport > APC superfamily > proton:urea symporter (DUR)
Species: Vanilla planifolia
Database: MapMan bin assignment (PLAZA 5.0)
Identifier: 24.2.3.7
Parent bin: Solute transport > carrier-mediated transport > APC superfamily

Genes assigned to this bin (1):
- HPP92_015125
